Biotin metabolism - Methanocaldococcus fervens
KEGG pathway mfe00780
Organism: Methanocaldococcus fervens (Prokaryotes > Archaea > Methanobacteriota > Methanocaldococcus)
The steps and any description are KEGG's general ones. This genome's genes are matched to them by orthology.
Class: Metabolism > Metabolism of cofactors and vitamins

Biotin (vitamin H or vitamin B7) is the essential cofactor of biotin-dependent carboxylases, such as pyruvate carboxylase and acetyl-CoA carboxylase. Mammals cannot synthesize biotin, while in bacteria, fungi, and plants it is synthesized from pimelate thioester through different pathways. In E. coli and many organisms, pimelate thioester is derived from malonyl-ACP. The pathway starts with the methylation to malonyl-ACP methyl ester, followed by the fatty acid chain elongation cycle to form pimeloyl-ACP methyl ester, which is then demethylated to form pimeloyl-ACP. Pimeloyl-ACP is converted to biotin through the final four steps in the biotin bicyclic ring assembly, which are conserved among biotin-producing organisms. In B. subtilis, biotin is derived from pimeloyl-ACP formed by oxidative cleavage of long-chain acyl-ACPs. Some bacteria synthesize biotin from pimeloyl-CoA derived from pimelate. Biotin is covalently attached to biotin-dependent carboxylase by biotin protein ligase, also known as holocarboxylase synthase in mammals, to form an active holocarboxylase. After degradation of the biotinylated carboxylase into biocytin, it is further degraded by biotinidase to release free biotin, which is recycled in holocarboxylase synthesis. Biotin is catabolized by beta-oxidation of the valeric acid side chain or oxidation of sulfur in the heterocyclic ring.

Reactions:
* Dethiobiotin => Biotin. Dethiobiotin + Sulfur donor + 2 S-Adenosyl-L-methionine + 2 e- + 2 H+ <=> Biotin + 2 L-Methionine + 2 5'-Deoxyadenosine (R01078, EC 2.8.1.6). Catalysed by biotin synthase: Mefer_1526.
* Biotin => Biotinyl-5'-AMP. ATP + Biotin <=> Diphosphate + Biotinyl-5'-AMP (R01074, EC 6.3.4.15). Catalysed by BirA family transcriptional regulator, biotin operon repressor / biotin---[acetyl-CoA-carboxylase] ligase: Mefer_1504.
* Biotinyl-5'-AMP => Holo-[carboxylase]. Biotinyl-5'-AMP + Apo-[carboxylase] <=> AMP + Holo-[carboxylase] (R05145, EC 6.3.4.15). Catalysed by BirA family transcriptional regulator, biotin operon repressor / biotin---[acetyl-CoA-carboxylase] ligase: Mefer_1504.
